Organism: Mus musculus (translated from human by orthology)

Regulation collected from pathway and interaction resources:
Prkcb (Protein kinase C beta type) acts on [this gene product] [HPRD, PhosphoPoint, SPIKE; PMID 11003709, 16713569]
[this gene product] activates [this gene product] [HINT, SIGNOR; PMID 28966017, 27477906]
Atm (Serine-protein kinase ATM) acts on [this gene product] [SPIKE; PMID 17525332]
Brd2 (Bromodomain-containing protein 2) activates [this gene product] [SIGNOR; PMID 29018219]
Prkca acts on [this gene product] [Cui2007, NetworKIN, Wang; PMID 17570479]
Esr1 (Estrogen receptor) induces transcription of [this gene product] [DoRothEA-A, HTRIdb, IntAct, PAZAR, ReMap, DoRothEA confidence A; PMID 18414489, 26153859]
Ar (Androgen receptor) regulates transcription of [this gene product] [HTRIdb, JASPAR, ReMap, DoRothEA confidence C; PMID 20610535]
Foxa1 (Hepatocyte nuclear factor 3-alpha) regulates transcription of [this gene product] [ENCODE-proximal, PAZAR, ReMap, DoRothEA confidence B; PMID 21572391]
Foxp3 (Forkhead box protein P3) regulates transcription of [this gene product] [HTRIdb; PMID 20554955]
Hif1a (Hypoxia-inducible factor 1-alpha) regulates transcription of [this gene product] [HOCOMOCO, HTRIdb, PAZAR, ReMap, DoRothEA confidence B; PMID 19828020]
Binding partners, no direction known: Atn1 [HPRD, SPIKE; PMID 16713569]; Dbn1 [HINT, IntAct; PMID 28966017]; Fhod1 [HPRD, SPIKE; PMID 15095401, 16713569]; Grin2a [Cui2007, Wang]; Itgb1 [Cui2007, Wang]; Nherf1 [Cui2007, Wang]; Rere [HPRD, SPIKE; PMID 16713569]; Src [Cui2007, Wang]; Usp7 [HPRD, SPIKE; PMID 16713569]; Zfyve9 [HPRD, SPIKE; PMID 15231748, 16713569]

Target: Zmynd8
Identifier: A2A484